Peptidoglycan biosynthesis in Arsenicibacter rosenii

Class: Cell wall biogenesis. Proteins placed by automatic annotation (unreviewed entries).

Member: UDP-N-acetylmuramate dehydrogenase (EC 1.3.1.98). Genes: murB (BLX24_18270, A0A1S2VG48)
  UDP-N-acetyl-alpha-D-muramate + NADP(+) = UDP-N-acetyl-3-O-(1-carboxyvinyl)-alpha-D-glucosamine + NADPH + H(+) [RHEA:12248]
Member: glutamate racemase (EC 5.1.1.3). Genes: murI (BLX24_16935, A0A1S2VGA1)
  L-glutamate = D-glutamate [RHEA:12813]
Member: UDP-N-acetylmuramoyl-L-alanine--D-glutamate ligase (EC 6.3.2.9). Genes: murD (BLX24_20705, A0A1S2VG56)
  UDP-N-acetyl-alpha-D-muramoyl-L-alanine + D-glutamate + ATP = UDP-N-acetyl-alpha-D-muramoyl-L-alanyl-D-glutamate + ADP + phosphate + H(+) [RHEA:16429]
Member: UDP-N-acetylglucosamine 1-carboxyvinyltransferase (EC 2.5.1.7). Genes: murA (BLX24_23960, A0A1S2VDP8)
  phosphoenolpyruvate + UDP-N-acetyl-alpha-D-glucosamine = UDP-N-acetyl-3-O-(1-carboxyvinyl)-alpha-D-glucosamine + phosphate [RHEA:18681]
Member: UDP-N-acetylmuramate--L-alanine ligase (EC 6.3.2.8). Genes: murC (BLX24_20720, A0A1S2VEP9)
  UDP-N-acetyl-alpha-D-muramate + L-alanine + ATP = UDP-N-acetyl-alpha-D-muramoyl-L-alanine + ADP + phosphate + H(+) [RHEA:23372]
Member: UDP-N-acetylmuramoyl-L-alanyl-D-glutamate--2,6-diaminopimelate ligase (EC 6.3.2.13). Genes: murE (BLX24_17465, A0A1S2VGM5)
  UDP-N-acetyl-alpha-D-muramoyl-L-alanyl-D-glutamate + meso-2,6-diaminopimelate + ATP = UDP-N-acetyl-alpha-D-muramoyl-L-alanyl-gamma-D-glutamyl-meso-2,6-diaminopimelate + ADP + phosphate + H(+) [RHEA:23676]
Member: peptidoglycan glycosyltransferase (EC 2.4.99.28). Genes: mtgA (BLX24_07270, A0A1S2VMI4)
  [GlcNAc-(1->4)-Mur2Ac(oyl-L-Ala-gamma-D-Glu-L-Lys-D-Ala-D-Ala)](n)-di-trans,octa-cis-undecaprenyl diphosphate + beta-D-GlcNAc-(1->4)-Mur2Ac(oyl-L-Ala-gamma-D-Glu-L-Lys-D-Ala-D-Ala)-di-trans,octa-cis-undecaprenyl diphosphate = [GlcNAc-(1->4)-Mur2Ac(oyl-L-Ala-gamma-D-Glu-L-Lys-D-Ala-D-Ala)](n+1)-di-trans,octa-cis-undecaprenyl diphosphate + di-trans,octa-cis-undecaprenyl diphosphate + H(+) [RHEA:23708]
Member: UDP-N-acetylmuramoyl-tripeptide--D-alanyl-D-alanine ligase (EC 6.3.2.10). Genes: murF (BLX24_21485, A0A1S2VGW5)
  D-alanyl-D-alanine + UDP-N-acetyl-alpha-D-muramoyl-L-alanyl-gamma-D-glutamyl-meso-2,6-diaminopimelate + ATP = UDP-N-acetyl-alpha-D-muramoyl-L-alanyl-gamma-D-glutamyl-meso-2,6-diaminopimeloyl-D-alanyl-D-alanine + ADP + phosphate + H(+) [RHEA:28374]
Member: phospho-N-acetylmuramoyl-pentapeptide-transferase (EC 2.7.8.13). Genes: mraY (BLX24_17470, A0A1S2VGN6)
  UDP-N-acetyl-alpha-D-muramoyl-L-alanyl-gamma-D-glutamyl-meso-2,6-diaminopimeloyl-D-alanyl-D-alanine + di-trans,octa-cis-undecaprenyl phosphate = di-trans,octa-cis-undecaprenyl diphospho-N-acetyl-alpha-D-muramoyl-L-alanyl-D-glutamyl-meso-2,6-diaminopimeloyl-D-alanyl-D-alanine + UMP [RHEA:28386]
Member: undecaprenyldiphospho-muramoylpentapeptide beta-N-acetylglucosaminyltransferase (EC 2.4.1.227). Genes: murG (BLX24_20715, A0A1S2VH26)
  di-trans,octa-cis-undecaprenyl diphospho-N-acetyl-alpha-D-muramoyl-L-alanyl-D-glutamyl-meso-2,6-diaminopimeloyl-D-alanyl-D-alanine + UDP-N-acetyl-alpha-D-glucosamine = di-trans,octa-cis-undecaprenyl diphospho-[N-acetyl-alpha-D-glucosaminyl-(1->4)]-N-acetyl-alpha-D-muramoyl-L-alanyl-D-glutamyl-meso-2,6-diaminopimeloyl-D-alanyl-D-alanine + UDP + H(+) [RHEA:31227]
Other members. Genes: BLX24_28580 (A0A1S2VBC4), BLX24_23955 (A0A1S2VCX6), BLX24_01210 (A0A1S2VQT6)
